Organism: Croceibacterium xixiisoli. Proteins placed by automatic annotation (unreviewed entries).

Member: ribonucleoside-diphosphate reductase (EC 1.17.4.1). Genes: GRI97_01875 (A0A6I4TNT7), GRI97_01790 (A0A6I4TQT0), GRI97_01780 (A0A6I4TS20)
  a 2'-deoxyribonucleoside 5'-diphosphate + [thioredoxin]-disulfide + H2O = a ribonucleoside 5'-diphosphate + [thioredoxin]-dithiol [RHEA:23252]

Pathway: DNA replication (genetic information processing) in Croceibacterium xixiisoli.
